# LOC106315831 targets (part 2 of 2)

Organism: Brassica oleracea
Source: PlantRegMap
Method: promoter motif matches that lie in conserved elements or pass the FunTFBS conservation filter

Targets with a motif in a conserved element, continued:
LOC106329495, LOC106313162, LOC106292473, LOC106300876, LOC106339120, LOC106312543, LOC106335317, LOC106298645, LOC106336020, LOC106325197, LOC106320288, LOC106292235, LOC106323235, LOC106311085, LOC106312262, LOC106294768, LOC106328385, LOC106341684, TRNAS-AGA, LOC106311138, LOC106298566, LOC106343897, LOC106301418, LOC106301743, LOC106323698,
LOC106329473, LOC106315813, LOC106321516, LOC106319707, LOC106335297, LOC106328178, LOC106318035, LOC106311465, LOC106335128, LOC106317743, LOC106327658, LOC106342359, LOC106332762, LOC106327874, LOC106322634, LOC106325793, LOC106324655, LOC106296443, LOC106331259, LOC106313083, LOC106317063, LOC106313385, LOC106303473, LOC106298665, LOC106301161,
LOC106294520, LOC106337897, LOC106337527, LOC106316452, LOC106296106, LOC106313887, LOC106295870, LOC106311654, LOC106301336, LOC106328868, LOC106309667, LOC106296688, LOC106298553, LOC106296163, LOC106296415, LOC106299821, LOC106341201, LOC106343837, LOC106315351, LOC106342951, LOC106303730, LOC106295144, LOC106306064, LOC106315756, LOC106338066,
LOC106312445, LOC106318880, LOC106301230, LOC106299040, LOC106319517, LOC106311730, LOC106318362, LOC106305901, LOC106335046, LOC106296318, LOC106303565, LOC106294791, LOC106325138, LOC106300929, LOC106335653, LOC106318045, LOC106303456, LOC106324830, LOC106314512, LOC106317893, LOC106319467, LOC106316163, LOC106331579, LOC106310185, LOC106295470,
LOC106318758, LOC106305972, LOC106303268, LOC106328773, LOC106313756, LOC106339437, LOC106326149, LOC106325645, LOC106328342, LOC106326766, LOC106307165, LOC106316648, LOC106299175, LOC106301528, LOC106318349, LOC106302538, LOC106301241, LOC106336175, LOC106309734, LOC106331833, LOC106307763, LOC106324105, LOC106338976, LOC106332091, LOC106331738,
LOC106296522, LOC106312110, LOC106312228, LOC106310092, LOC106307883, LOC106316815, LOC106301771, LOC106312888, LOC106310068, LOC106296981, LOC106329683, LOC106343596, LOC106309577, LOC106317633, LOC106337475, LOC106308023, LOC106298178, LOC106319781, LOC106296015, LOC106309095, LOC106308742, TRNAE-UUC, LOC106339365, LOC106334793, LOC106332236,
LOC106305930, LOC106306216, LOC106318250, LOC106343104, LOC106318521, LOC106311286, LOC106318393, LOC106317388, LOC106343638, LOC106308548, LOC106319093, LOC106296489, LOC106344608, LOC106328859, LOC106332593, LOC106317125, LOC106323056, LOC106293793, LOC106314015, LOC106314281, LOC106329367, LOC106339544, LOC106313147, LOC106312460, LOC106331370,
LOC106296434, LOC106334818, LOC106342412, LOC106328010, LOC106312378, LOC106342731, LOC106296663, LOC106320353, LOC106301613, LOC106299577, LOC106305885, LOC106300115, LOC106331983, LOC106309562, LOC106299049, LOC106296729, LOC106322447, LOC106319198, LOC106327812, LOC106334378, LOC106339832, LOC106329913, LOC106339373, LOC106292492, LOC106332820,
LOC106301539, LOC106308427, LOC106294317, LOC106318954, LOC106333939, LOC106309939, LOC106306466, LOC106314617, LOC106310169, LOC106327329, LOC106316906, LOC106343166, LOC106309639, LOC106320488, LOC106335516, LOC106331388, LOC106292844, LOC106306149, LOC106323937, LOC106327075, LOC106310790, LOC106311500, LOC106293704, LOC106342494, LOC106341116,
LOC106322685, LOC106292645, LOC106319156, LOC106313297, LOC106295081, LOC106317381, LOC106300886, LOC106334784, LOC106320483, LOC106318711, LOC106327684, LOC106344008, LOC106313521, LOC106315547, LOC106294982, LOC106327963, LOC106326901, LOC106306854, nad9, LOC106293374, LOC106334781, LOC106303302, LOC106323199, LOC106305989, LOC106317763,
LOC106298639, LOC106300497, LOC106300724, LOC106320190, LOC106334686, LOC106332752, LOC106299884, LOC106326990, TRNAL-AAG, trnQ, LOC106327119, LOC106314565, LOC106319210, LOC106294141, LOC106324333, LOC106294776, LOC106308423, LOC106310652, LOC106328758, LOC106334268, LOC106316094, LOC106342132, LOC106300080, LOC106315238, LOC106312971,
LOC106317973, LOC106315868, LOC106326437, LOC106307948, LOC106310384, LOC106336656, LOC106344015, LOC106307041, LOC106318932, LOC106326494, LOC106318748, LOC106334304, LOC106339394, LOC106329365, LOC106316433, LOC106336395, LOC106311473, LOC106335714, LOC106309756, LOC106337409, LOC106339810, LOC106344570, LOC106307042, LOC106339066, LOC106334850,
LOC106341490, LOC106311234, LOC106316853, LOC106325408, LOC106296908, LOC106337979, LOC106303579, LOC106324136, LOC106317724, LOC106328724, LOC106308818, LOC106323237, LOC106307935, LOC106340323, LOC106309751, LOC106295773, LOC106312511, LOC106318099, LOC106306455, LOC106325431, LOC106303732, LOC106327681, LOC106300739, LOC106303058, LOC106311580,
LOC106336830, LOC106302727, TRNAW-CCA, LOC106312137, LOC106333213, LOC106343487, LOC106309071, LOC106315384, LOC106335150, LOC106301144, LOC106303609, LOC106295918, LOC106318424, LOC106296412, LOC106342524, LOC106319229, LOC106340697, LOC106335323, LOC106300544, LOC106298942, LOC106296077, LOC106299916, LOC106303779, LOC106305575, LOC106307995,
LOC106298521, LOC106336110, LOC106294331, LOC106311938, LOC106315768, LOC106307643, LOC106312413, LOC106302016, LOC106333658, LOC106308472, LOC106318994, LOC106328438, LOC106295072, LOC106296216, LOC106315812, LOC106300523, LOC106305397, LOC106335033, LOC106318912, LOC106306039, LOC106307847, LOC106314070, LOC106295357, LOC106331675, LOC106330452,
LOC106332433, LOC106298730, LOC106335122, LOC106343602, LOC106299643, LOC106325691, LOC106310917, LOC106325824, LOC106320090, LOC106336484, LOC106307731, LOC106343376, LOC106292238, LOC106319494, LOC106317974, LOC106319554, LOC106295708, LOC106337720, LOC106326640, LOC106329917, LOC106296463, LOC106317655, LOC106318239, LOC106309544, LOC106316398,
LOC106320021, LOC106313412, LOC106324711, LOC106340415, LOC106300858, LOC106331264, LOC106306955, LOC106316594, LOC106295791, LOC106301921, LOC106313664, LOC106328585, LOC106342413, LOC106317054, LOC106301609, LOC106320481, LOC106295142, LOC106300609, LOC106333149, LOC106318396, TRNAS-GCU, LOC106305902, LOC106292339, LOC106323631, LOC106306214,
LOC106319573, LOC106336277, LOC106337678, LOC106324694, LOC106292478, LOC106323755, LOC106305156, LOC106330946, LOC106329805, TRNAH-GUG, LOC106297411, LOC106317926, LOC106309767, LOC106327377, LOC106300320, LOC106323169, LOC106299917, LOC106336055, LOC106329936, LOC106331595, LOC106333358, LOC106295493, LOC106330093, LOC106306975, LOC106320781,
LOC106328296, LOC106335787, LOC106304035, LOC106301914, LOC106322796, LOC106303506, LOC106317621, LOC106299811, LOC106343509, LOC106334662, LOC106331237, LOC106309344, LOC106306953, LOC106307653, LOC106300506, LOC106298841, LOC106317912, LOC106320599, LOC106319036, LOC106330924, LOC106336223, LOC106321609, LOC106335403, LOC106341572, LOC106318478,
LOC106294787, LOC106305415, LOC106293648, LOC106345101, LOC106296662, LOC106317925, LOC106315633, LOC106311993, LOC106333670, LOC106301143, LOC106336251, LOC106329551, LOC106334721, LOC106326718, LOC106311606, LOC106342105, LOC106306215, LOC106298359, LOC106294514, LOC106317735, LOC106306728, LOC106312414, LOC106312465, LOC106332342, LOC106325530,
LOC106318231, LOC106337680, LOC106318559, LOC106295184, LOC106323138, LOC106315442, LOC106326301, LOC106292596, LOC106339849, LOC106305152, LOC106344174, LOC106326459, LOC106341700, LOC106336911, TRNAA-UGC, LOC106340542, LOC106328380, LOC106328320, LOC106342190, LOC106313669, LOC106319135, LOC106309669, LOC106309809, LOC106299042, LOC106342637,
LOC106299758, LOC106337511, LOC106303423, LOC106292819, LOC106333180, LOC106336566, LOC106343086, LOC106300817, LOC106338768, LOC106305457, LOC106296972, LOC106315748, LOC106309377, LOC106337634, LOC106332594, LOC106296070, LOC106294180, LOC106326338, LOC106334655, LOC106335960, LOC106311692, LOC106300362, LOC106308148, LOC106305117, LOC106335090,
LOC106309783, TRNAV-AAC, LOC106319777, LOC106296494, LOC106300580, LOC106339735, LOC106295381, LOC106343660, LOC106312377, LOC106306000, LOC106296508, LOC106332560, LOC106319281, LOC106296178, LOC106335608, LOC106327213, LOC106294610, LOC106331491, LOC106341925, LOC106335695, LOC106303976, LOC106300453, LOC106312721, LOC106341874, LOC106331814,
LOC106304839, LOC106305786, LOC106315869, LOC106307035, LOC106294423, LOC106302869, LOC106300094, LOC106329325, LOC106328376, LOC106333682, LOC106309546, LOC106308062, LOC106300037, LOC106324226, LOC106311242, LOC106298459, LOC106335165, LOC106308282, LOC106318631, LOC106332755, LOC106318049, LOC106329535, LOC106293241, LOC106292885, LOC106340936,
LOC106308572, LOC106331691, LOC106295441, LOC106298537, LOC106318308, LOC106300962, LOC106324347, LOC106299853, LOC106334533, LOC106301711, LOC106326125, LOC106329150, LOC106301790, LOC106299915, LOC106319030, LOC106296283, LOC106303680, LOC106296643, LOC106338415, LOC106336111, LOC106295712, LOC106312804, LOC106336061, LOC106296528, LOC106299164,
LOC106326943, LOC106320686, LOC106292968, LOC106296167, LOC106295875, TRNAP-AGG, LOC106338597, LOC106313141, LOC106334910, LOC106311656, LOC106297767, LOC106306389, LOC106312129, LOC106329221, LOC106307721, LOC106333115, LOC106311021, LOC106310073, LOC106341994, LOC106334460, LOC106304708, LOC106317805, LOC106308122, LOC106326976, LOC106304220,
LOC106331556, LOC106317449, LOC106328020, LOC106334090, LOC106318249, LOC106336048, LOC106295598, LOC106298477, LOC106319385, LOC106300942, LOC106342648, LOC106318953, LOC106303728, LOC106300230, LOC106340063, LOC106307222, LOC106329360, LOC106296881, LOC106292347, LOC106313324, LOC106301467, LOC106292648, LOC106315569, TRNAT-CGU, LOC106308247,
LOC106319448, LOC106332206, LOC106294422, LOC106315502, LOC106316825, LOC106336459, LOC106332590, LOC106319513, LOC106293924, LOC106322746, LOC106339337, LOC106311002, LOC106320402, LOC106343707, LOC106326469, LOC106319575, LOC106296869, LOC106294473, LOC106298855, LOC106342603, LOC106304924, LOC106297545, LOC106297012, LOC106318062, LOC106331686,
LOC106339196, LOC106318124, orf119, LOC106292543, LOC106329482, LOC106300740, LOC106334624, LOC106294617, LOC106299046, LOC106331492, LOC106304680, LOC106300023, LOC106300217, LOC106295195, LOC106318097, LOC106323122, LOC106337966, LOC106316251, LOC106297036, LOC106295147, LOC106323129, LOC106344967, LOC106306804, LOC106299329, LOC106344884,
LOC106293810, LOC106339474, LOC106322785, LOC106300241, LOC106295671, LOC106303995, LOC106299666, LOC106337054, LOC106333589, LOC106312318, LOC106301344, LOC106303921, LOC106318117, LOC106298274, LOC106295317, LOC106329000, LOC106297474, LOC106308082, LOC106309635, LOC106296691, LOC106323174, LOC106306293, LOC106326203, LOC106318144, LOC106318592,
LOC106330102, LOC106305798, LOC106294702, LOC106304224, LOC106315848, LOC106307751, LOC106307433, LOC106336315, LOC106333067, LOC106316069, LOC106305329, LOC106313680, LOC106298408, LOC106295594, LOC106342383, LOC106341904, LOC106310439, LOC106342389, LOC106292528, LOC106339197, LOC106343961, LOC106312655, LOC106323094, LOC106293485, LOC106342546,
LOC106320870, LOC106312130, LOC106336010, LOC106300953, LOC106313759, LOC106304961, LOC106311006, LOC106305715, LOC106318089, LOC106335247, LOC106314012, LOC106318567, LOC106341861, LOC106330267, LOC106331058, LOC106312201, LOC106318016, LOC106297908, LOC106315798, LOC106307129, LOC106318965, LOC106318001, LOC106301677, LOC106341773, LOC106344642,
LOC106325870, LOC106301619, LOC106308011, LOC106319291, LOC106327524, LOC106330047, LOC106318662, LOC106303273, LOC106320108, LOC106326726, LOC106335098, LOC106311561, LOC106331593, LOC106318072, LOC106328179, LOC106317838, LOC106310059, LOC106334294, LOC106343052, LOC106329315, LOC106304611, LOC106332847, LOC106312374, TRNAP-UGG, LOC106316786,
LOC106336655, LOC106313952, LOC106313188, LOC106312423, LOC106295513, LOC106304151, LOC106331629, LOC106292860, LOC106332030, LOC106320960, LOC106315302, LOC106344998, LOC106310364, LOC106304932, LOC106318986, LOC106298967, LOC106344456, LOC106325863, LOC106340068, LOC106338644, LOC106327951, LOC106331769, LOC106299952, LOC106304957, LOC106310939,
LOC106328825, LOC106323906, LOC106323778, LOC106343588, LOC106313258, LOC106313960, LOC106334100, LOC106307312, LOC106301374, LOC106294928, LOC106311723, LOC106325146, LOC106298372, LOC106300796, LOC106336610, LOC106298204, LOC106335629, LOC106302107, LOC106306713, LOC106317870, LOC106323413, LOC106317408, LOC106318405, LOC106320214, LOC106306629,
LOC106307783, LOC106338746, LOC106324695, LOC106293891, LOC106335309, LOC106303641, LOC106317773, LOC106342594, LOC106306027, LOC106319312, TRNAA-AGC, LOC106311356, LOC106327459, LOC106297660, LOC106296315, LOC106305385, LOC106296324, LOC106296232, LOC106304060, LOC106303834, LOC106329615, LOC106344592, LOC106298877, LOC106339364, LOC106343725,
LOC106337102, LOC106335625, LOC106303279, LOC106344089, LOC106299755, LOC106313118, LOC106303637, LOC106320183, LOC106318245, LOC106331789, LOC106297712, LOC106320264, LOC106300096, LOC106330543, LOC106317325, LOC106339979, LOC106315491, LOC106307090, LOC106338670, LOC106313704, LOC106309856, LOC106300150, LOC106313420, LOC106313673, LOC106337901,
LOC106293308, LOC106309284, LOC106337067, LOC106338899, LOC106311378, LOC106302393, LOC106309992, LOC106318886, LOC106319226, LOC106335726, LOC106292167, LOC106330855, LOC106302488, LOC106295666, LOC106318668, LOC106303754, LOC106341287, LOC106339520, LOC106335080, LOC106319333, LOC106323456, LOC106307215, LOC106315571, LOC106327254, LOC106307756,
LOC106336016, LOC106301149, LOC106329528, LOC106319478, LOC106297903, LOC106314338, LOC106309879, LOC106341708, LOC106308911, LOC106310443, LOC106325907, LOC106316966, LOC106293046, LOC106319316, LOC106319782, LOC106330290, LOC106317636, LOC106326480, LOC106342015, LOC106324674, LOC106336023, LOC106341975, LOC106317722, LOC106301942, LOC106306799,
LOC106307005, LOC106337008, LOC106343991, LOC106336011, LOC106308420, LOC106311411, LOC106292510, LOC106310278, LOC106322896, LOC106326932, LOC106308767, LOC106338641, LOC106334579, LOC106332487, LOC106317505, LOC106306661, LOC106304114, LOC106318825, LOC106300709, LOC106301458, LOC106331790, LOC106337701, LOC106307525, LOC106306013, LOC106301876,
LOC106327366, LOC106317867, LOC106337302, LOC106295339, LOC106340962, LOC106324603, LOC106320722, LOC106318339, LOC106310191, LOC106335550, LOC106311968, LOC106331120, LOC106319196, LOC106294753, LOC106334458, LOC106335331, LOC106292591, LOC106335060, LOC106310074, LOC106304186, LOC106333991, LOC106295356, LOC106295262, LOC106320289, LOC106315744,
LOC106340150, LOC106314867, LOC106299530, LOC106312325, LOC106313933, LOC106331279, LOC106328759, LOC106300979, LOC106306364, LOC106343794, LOC106316546, LOC106310143, LOC106318125, LOC106310350, LOC106307263, LOC106294664, LOC106306291, LOC106342591, LOC106315649, LOC106294322, LOC106308436, LOC106294620, LOC106319762, LOC106320539, LOC106313392,
LOC106306808, LOC106293409, LOC106304854, LOC106300277, LOC106334174, LOC106295160, LOC106322596, LOC106336681, LOC106326768, LOC106337295, LOC106319298, LOC106302421, LOC106314967, LOC106318710, LOC106307368, LOC106313307, LOC106308077, LOC106309322, LOC106333454, LOC106294789, LOC106295520, LOC106329407, LOC106331431, LOC106334966, LOC106311974,
LOC106312430, LOC106326716, LOC106325927, LOC106299572, LOC106300254, LOC106320588, LOC106334445, LOC106345008, LOC106332107, LOC106307166, LOC106315298, LOC106328050, LOC106308346, LOC106315476, LOC106334091, LOC106299081, LOC106298298, LOC106299453, LOC106327797, LOC106305232, LOC106311994, LOC106315489, LOC106324746, LOC106300481, LOC106297686,
LOC106312249, LOC106318237, LOC106311244, LOC106338170, LOC106297717, LOC106311915, LOC106318175, LOC106318558, LOC106335234, LOC106318914, LOC106293488, LOC106319261, LOC106343715, LOC106318313, LOC106323294, LOC106310930, LOC106299267, LOC106307277, LOC106327295, LOC106306458, LOC106338353, LOC106299506, LOC106324933, LOC106303705, LOC106336865,
LOC106317828, LOC106292964, LOC106296102, LOC106329007, LOC106343515, LOC106334846, LOC106341915, LOC106320587, LOC106334540, LOC106334452, LOC106300257, LOC106328856, LOC106310679, LOC106307619, LOC106293902, LOC106322778, LOC106307218, LOC106295181, LOC106310126, LOC106337298, LOC106316506, LOC106315548, LOC106327761, LOC106335470, LOC106311702,
LOC106306050, LOC106325796, LOC106335114, LOC106304079, LOC106309003, LOC106295905, LOC106329452, LOC106323265, LOC106305641, LOC106312372, LOC106306065, LOC106294428, LOC106322088, LOC106307714, LOC106308258, LOC106331631, LOC106330789, LOC106311715, LOC106323271, LOC106308618, LOC106329870, LOC106333884, LOC106342488, LOC106292564, LOC106306485,
LOC106293580, LOC106339392, LOC106327521, LOC106339408, LOC106335163, LOC106341898, LOC106301236, LOC106312136, LOC106319443, LOC106313538, LOC106298585, LOC106309852, LOC106302412, LOC106334430, LOC106294152, LOC106293872, LOC106317520, LOC106303492, LOC106318746, LOC106309416, LOC106318104, LOC106296344, LOC106292807, LOC106317892, LOC106327165,
LOC106337478, LOC106298407, LOC106316723, LOC106333696, LOC106323692, LOC106312610, LOC106296895, LOC106318214, LOC106335690, LOC106322536, LOC106313700, LOC106333359, LOC106319071, LOC106317895, LOC106338582

Product: ethylene-responsive transcription factor 5-like
